XMP biosynthesis via de novo pathway in Methanoculleus bourgensis MS2

Class: Purine metabolism. Proteins placed by automatic annotation (unreviewed entries).

Sub-pathway: XMP from IMP
Step 1 of 1: IMP dehydrogenase (EC 1.1.1.205). Genes: guaB (BN140_0782, I7KYF2)
  IMP + NAD(+) + H2O = XMP + NADH + H(+) [RHEA:11708]
